Lysine metabolism in Saccharopolyspora spinosa NRRL 18395
Subsystem of EMBL GEMs Saccharopolyspora spinosa NRRL 18395, a genome-scale metabolic model of Saccharopolyspora spinosa NRRL 18395. It holds 6 reactions and 6 genes.
The model file names no subsystems; reactions are grouped by the subsystem or pathway that their identifiers have in BiGG, VMH, KEGG or MetaCyc, so a group may be only a fragment of its pathway.

- L-Lysine + O2 => CO2 + H+ + H2O + 5-Aminopentanamide in the cytosol. Lysine oxygenase (EC 1.13.12.2), encoded by WP_010309464.1.
- H2O + 5-Aminopentanamide => 5-Aminopentanoate + Ammonia in the cytosol. APENTAMAH (EC 3.5.1.30), encoded by WP_010314201.1.
- 2-Oxoglutarate + 5-Aminopentanoate <=> L-Glutamate + 5-Oxopentanoate in the cytosol. 5-aminopentanoate:2-oxoglutarate aminotransferase (EC 2.6.1.48), encoded by WP_010692999.1.
- H2O + Nicotinamide adenine dinucleotide + 5-Oxopentanoate => 2 H+ + Nicotinamide adenine dinucleotide - reduced + Glutarate in the cytosol. Glutarate-semialdehyde:NAD+ oxidoreductase (EC 1.2.1.20), encoded by WP_010693000.1 or WP_010696509.1.
- ATP + Coenzyme A + Glutarate => ADP + Phosphate + Glutaryl-CoA in the cytosol. Glutaryl-CoA synthetase (EC 6.2.1.6), no gene assigned.
- Flavin adenine dinucleotide oxidized + H+ + Glutaryl-CoA => Crotonoyl-CoA + CO2 + Flavin adenine dinucleotide reduced in the cytosol. Glutaryl-CoA dehydrogenase (citosol) (EC 1.3.99.7), encoded by WP_010694934.1.

Genes: WP_010314201.1, WP_010692999.1, WP_010694934.1, WP_010309464.1, WP_010693000.1, WP_010696509.1